RNA processing > RNA 5'-end capping
Erigeron canadensis, MapMan bin assignment (PLAZA 5.0)

Identifier: 16.1
Parent bin: RNA processing
Child terms with annotated genes: RNA processing > RNA 5'-end capping > mRNA capping enzyme (2); RNA processing > RNA 5'-end capping > mRNA cap methyltransferase (2); RNA processing > RNA 5'-end capping > CBP80-CBP20 mRNA Cap-Binding complex (CBC) (2)

RNA processing > RNA 5'-end capping > mRNA capping enzyme (2):
ECA236G3430, ECA247G0371

RNA processing > RNA 5'-end capping > mRNA cap methyltransferase (2):
ECA238G1340, ECA240G0441

RNA processing > RNA 5'-end capping > CBP80-CBP20 mRNA Cap-Binding complex (CBC) (2):
ECA236G4915, ECA238G0369
